EMBL GEMs Idiomarina planktonica CGMCC 1 12458: Lipopolysaccharide Biosynthesis / Recycling
Organism: Idiomarina planktonica CGMCC 1 12458
20 reactions and 20 genes.
The model file names no subsystems; reactions are grouped by the subsystem or pathway that their identifiers have in BiGG, VMH, KEGG or MetaCyc, so a group may be only a fragment of its pathway.

1. KDO(2)-lipid IV A transport via ABC system (periplasm to extracellular) (K2L4Aabctex)
   ATP [cytosol] + H2O [cytosol] + KDO(2)-lipid IV(A) [periplasm] => ADP [cytosol] + H+ [cytosol] + Phosphate [cytosol] + KDO(2)-lipid IV(A) [extracellular space]
   Genes: WP_086433604.1 and WP_086433605.1 and WP_086433606.1 and WP_086435524.1 and WP_086435525.1

2. 3-deoxy -D-manno-octulosonic -acid 8-phosphate synthase (KDOPS), EC 2.5.1.55
   D-Arabinose 5-phosphate + H2O + Phosphoenolpyruvate => 3-Deoxy-D-manno-octulosonate 8-phosphate + Phosphate  (cytosol)
   Genes: WP_086434831.1

3. 3-deoxy-manno-octulosonate-8-phosphatase (KDOPP), EC 3.1.3.45
   H2O + 3-Deoxy-D-manno-octulosonate 8-phosphate => 3-Deoxy-D-manno-2-octulosonate + Phosphate  (cytosol)
   Genes: WP_086433607.1

4. 3-deoxy-manno-octulosonate cytidylyltransferase (KDOCT2), EC 2.7.7.38
   CTP + 3-Deoxy-D-manno-2-octulosonate => CMP-3-deoxy-D-manno-octulosonate + Diphosphate  (cytosol)
   Genes: WP_086434533.1

5. 3-deoxy-D-manno-octulosonic acid transferase (MOAT), EC 2.4.99.12
   CMP-3-deoxy-D-manno-octulosonate + 2,3,2'3'-Tetrakis(beta-hydroxymyristoyl)-D-glucosaminyl-1,6-beta-D-glucosamine 1,4'-bisphosphate => CMP + H+ + KDO-lipid IV(A)  (cytosol)
   Genes: WP_086435572.1

6. 3-deoxy-D-manno-octulosonic acid transferase (MOAT2), EC 2.4.99.13
   CMP-3-deoxy-D-manno-octulosonate + KDO-lipid IV(A) => CMP + H+ + KDO(2)-lipid IV(A)  (cytosol)
   Genes: WP_086435572.1

7. Endotoxin Synthesis (lauroyl transferase) (EDTXS1), EC 2.3.1.241
   Dodecanoyl-ACP (n-C12:0ACP) + KDO(2)-lipid IV(A) => Acyl carrier protein + KDO(2)-lipid IV(A) with laurate  (cytosol)
   Genes: WP_086435539.1

8. UDP-N-acetylglucosamine acyltransferase (UAGAAT), EC 2.3.1.129
   (R)-3-Hydroxytetradecanoyl-[acyl-carrier protein] + UDP-N-acetyl-D-glucosamine <=> Acyl carrier protein + UDP-3-O-(3-hydroxytetradecanoyl)-N-acetylglucosamine  (cytosol)
   Genes: WP_086434154.1 or (WP_086434154.1 and WP_086434363.1)

9. UDP-3-O-acetylglucosamine deacetylase (UHGADA), EC 3.5.1.108
   H2O + UDP-3-O-(3-hydroxytetradecanoyl)-N-acetylglucosamine => Acetate + UDP-3-O-(3-hydroxytetradecanoyl)-D-glucosamine  (cytosol)
   Genes: WP_086433646.1

10. UDP-3-O-(3-hydroxymyristoyl)glucosamine acyltransferase (U23GAAT), EC 2.3.1.191
   (R)-3-Hydroxytetradecanoyl-[acyl-carrier protein] + UDP-3-O-(3-hydroxytetradecanoyl)-D-glucosamine => Acyl carrier protein + H+ + UDP-2,3-bis(3-hydroxytetradecanoyl)glucosamine  (cytosol)
   Genes: WP_086434152.1

11. Lipid A disaccaride synthase (LPADSS), EC 2.4.1.182
   2,3-Bis(3-hydroxytetradecanoyl)-beta-D-glucosaminyl 1-phosphate + UDP-2,3-bis(3-hydroxytetradecanoyl)glucosamine => H+ + Lipid A Disaccharide + UDP  (cytosol)
   Genes: WP_086434155.1

12. Tetraacyldisaccharide 4'kinase (TDSK), EC 2.7.1.130
   ATP + Lipid A Disaccharide => ADP + H+ + 2,3,2'3'-Tetrakis(beta-hydroxymyristoyl)-D-glucosaminyl-1,6-beta-D-glucosamine 1,4'-bisphosphate  (cytosol)
   Genes: WP_086434535.1

13. UDP-sugar hydrolase (USHD), EC 3.6.1.54
   H2O + UDP-2,3-bis(3-hydroxytetradecanoyl)glucosamine => 2 H+ + 2,3-Bis(3-hydroxytetradecanoyl)-beta-D-glucosaminyl 1-phosphate + UMP  (cytosol)
   Genes: WP_086433380.1 or WP_086433956.1

14. Endotoxin Synthesis (myristoyl transferase) (EDTXS2), EC 2.3.1.243
   KDO(2)-lipid IV(A) with laurate + Myristoyl-ACP (n-C14:0ACP) => Acyl carrier protein + KDO(2)-lipid (A)  (cytosol)

15. Lipid A transport via ABC system (periplasm) (LIPAabcpp)
   ATP [cytosol] + H2O [cytosol] + KDO(2)-lipid (A) [cytosol] => ADP [cytosol] + H+ [cytosol] + Phosphate [cytosol] + KDO(2)-lipid (A) [periplasm]
   Genes: WP_086434253.1 or WP_086434536.1

16. Lipid A transport via ABC system (periplasm to extracellular) (LIPAabctex)
   ATP [cytosol] + H2O [cytosol] + KDO(2)-lipid (A) [periplasm] => ADP [cytosol] + H+ [cytosol] + Phosphate [cytosol] + KDO(2)-lipid (A) [extracellular space]
   Genes: WP_086433604.1 and WP_086433605.1 and WP_086433606.1 and WP_086435524.1 and WP_086435525.1

17. Endotoxin Synthesis (palmitoleoyl ACP) (EDTXS3)
   Cis-hexadec-9-enoyl-[acyl-carrier protein] (n-C16:1) + KDO(2)-lipid IV(A) => Acyl carrier protein + KDO(2)-lipid IV(A) with palmitoleoyl  (cytosol)
   Genes: WP_086435539.1

18. Endotoxin Synthesis (myristoyl transferase) (EDTXS4)
   KDO(2)-lipid IV(A) with palmitoleoyl + Myristoyl-ACP (n-C14:0ACP) => Acyl carrier protein + Cold adapted KDO(2)-lipid (A)  (cytosol)

19. Lipid (cold) A transport via ABC system (periplasm) (LIPACabcpp)
   ATP [cytosol] + H2O [cytosol] + Cold adapted KDO(2)-lipid (A) [cytosol] => ADP [cytosol] + H+ [cytosol] + Phosphate [cytosol] + Cold adapted KDO(2)-lipid (A) [periplasm]
   Genes: WP_086434536.1

20. Cold lipid A transport via ABC system (periplasm to extracellular) (CLIPAabctex)
   ATP [cytosol] + H2O [cytosol] + Cold adapted KDO(2)-lipid (A) [periplasm] => ADP [cytosol] + H+ [cytosol] + Phosphate [cytosol] + Cold adapted KDO(2)-lipid (A) [extracellular space]
   Genes: WP_086433604.1 and WP_086433605.1 and WP_086433606.1 and WP_086435524.1 and WP_086435525.1